A KEGG organism pathway
Organism: Bradyrhizobium symbiodeficiens (Prokaryotes > Bacteria > Alphaproteobacteria > Bradyrhizobium)
Genes are placed on KEGG's reference pathway by orthology. The organism may not use every step.

[Genes]
* recJ (CIT39_13625): single-stranded-DNA-specific exonuclease RecJ [K07462; EC 3.1.-.-]
* CIT39_15280: single-stranded DNA-binding protein [K03111]
* recF (CIT39_30340): DNA replication/repair protein RecF [K03629]
* recO (CIT39_16905): DNA repair protein RecO [K03584]
* recR (CIT39_28660): recombination mediator RecR [K06187]
* recA (CIT39_20100): recombinase RecA [K03553]
* ruvA (CIT39_26360): Holliday junction branch migration protein RuvA [K03550]
* ruvB (CIT39_26355): Holliday junction branch migration DNA helicase RuvB [K03551; EC 5.6.2.4]
* ruvC (CIT39_26365): crossover junction endodeoxyribonuclease RuvC [K01159; EC 3.1.21.10]
* recG (CIT39_14885): ATP-dependent DNA helicase RecG [K03655; EC 5.6.2.4]
* dnaE (CIT39_16055): DNA polymerase III subunit alpha [K02337; EC 2.7.7.7]
* dnaN (CIT39_30335): DNA polymerase III subunit beta [K02338; EC 2.7.7.7]
* CIT39_28670: DNA polymerase III subunit gamma/tau [K02343; EC 2.7.7.7]
* holA (CIT39_31350): DNA polymerase III subunit delta [K02340; EC 2.7.7.7]
* CIT39_14440: DNA polymerase III subunit delta' [K02341; EC 2.7.7.7]
* dnaQ (CIT39_31290): DNA polymerase III subunit epsilon [K02342; EC 2.7.7.7]
* CIT39_12410: DNA polymerase III subunit chi [K02339; EC 2.7.7.7]
* CIT39_32250: primosomal protein N' [K04066; EC 5.6.2.4]

This pathway is Homologous recombination - Bradyrhizobium symbiodeficiens.
KEGG pathway bsym03440
Class: Genetic Information Processing > Replication and repair
